Pathway: Terpenoid backbone biosynthesis - Aquabacterium olei
KEGG pathway aon00900
Organism: Aquabacterium olei (Prokaryotes > Bacteria > Betaproteobacteria > Aquabacterium)
Derived from the reference map by orthology, which does not show that the pathway is active here.
Class: Metabolism > Metabolism of terpenoids and polyketides

Terpenoids, also known as isoprenoids, are a large class of natural products consisting of isoprene (C5) units. There are two biosynthetic pathways, the mevalonate pathway and the non-mevalonate pathway or the MEP/DOXP pathway, for the terpenoid building blocks: isopentenyl diphosphate (IPP) and dimethylallyl diphosphate (DMAPP). The action of prenyltransferases then generates higher-order building blocks: geranyl diphosphate (GPP), farsenyl diphosphate (FPP), and geranylgeranyl diphosphate (GGPP), which are the precursors of monoterpenoids (C10), sesquiterpenoids (C15), and diterpenoids (C20), respectively. Condensation of these building blocks gives rise to the precursors of sterols (C30) and carotenoids (C40). The MEP/DOXP pathway is absent in higher animals and fungi, but in green plants the MEP/DOXP and mevalonate pathways co-exist in separate cellular compartments. The MEP/DOXP pathway, operating in the plastids, is responsible for the formation of essential oil monoterpenes and linalyl acetate, some sesquiterpenes, diterpenes, and carotenoids and phytol. The mevalonate pathway, operating in the cytosol, gives rise to triterpenes, sterols, and most sesquiterpenes.

C5 isoprenoid biosynthesis, non-mevalonate pathway (module M00096, partly present):
1) D-Glyceraldehyde 3-phosphate + Pyruvate <=> 1-Deoxy-D-xylulose 5-phosphate. Pyruvate + D-Glyceraldehyde 3-phosphate <=> 1-Deoxy-D-xylulose 5-phosphate + CO2 (R05636, EC 2.2.1.7). Catalysed by 1-deoxy-D-xylulose-5-phosphate synthase: DEH84_03330.
2) 1-Deoxy-D-xylulose 5-phosphate => 2-C-Methyl-D-erythritol 4-phosphate. 2-C-Methyl-D-erythritol 4-phosphate + NADP+ <=> 1-Deoxy-D-xylulose 5-phosphate + NADPH + H+ (R05688, EC 1.1.1.267). Catalysed by 1-deoxy-D-xylulose-5-phosphate reductoisomerase: DEH84_07775.
3) 2-C-Methyl-D-erythritol 4-phosphate => 4-(Cytidine 5'-diphospho)-2-C-methyl-D-erythritol. 2-C-Methyl-D-erythritol 4-phosphate + CTP <=> 4-(Cytidine 5'-diphospho)-2-C-methyl-D-erythritol + Diphosphate (R05633, EC 2.7.7.60). Catalysed by 2-C-methyl-D-erythritol 4-phosphate cytidylyltransferase: DEH84_10490.
4) 4-(Cytidine 5'-diphospho)-2-C-methyl-D-erythritol => 2-Phospho-4-(cytidine 5'-diphospho)-2-C-methyl-D-erythritol. 4-(Cytidine 5'-diphospho)-2-C-methyl-D-erythritol + ATP <=> 2-Phospho-4-(cytidine 5'-diphospho)-2-C-methyl-D-erythritol + ADP (R05634, EC 2.7.1.148). Catalysed by 4-diphosphocytidyl-2-C-methyl-D-erythritol kinase: DEH84_10815.
5) 2-Phospho-4-(cytidine 5'-diphospho)-2-C-methyl-D-erythritol => 2-C-Methyl-D-erythritol 2,4-cyclodiphosphate. 2-Phospho-4-(cytidine 5'-diphospho)-2-C-methyl-D-erythritol <=> 2-C-Methyl-D-erythritol 2,4-cyclodiphosphate + CMP (R05637, EC 4.6.1.12). Catalysed by 2-C-methyl-D-erythritol 2,4-cyclodiphosphate synthase: DEH84_10480.
6) 2-C-Methyl-D-erythritol 2,4-cyclodiphosphate => 1-Hydroxy-2-methyl-2-butenyl 4-diphosphate. 2-C-Methyl-D-erythritol 2,4-cyclodiphosphate + 2 Reduced ferredoxin <=> 1-Hydroxy-2-methyl-2-butenyl 4-diphosphate + H2O + 2 Oxidized ferredoxin (R08689, EC 1.17.7.1). Catalysed by (E)-4-hydroxy-3-methylbut-2-enyl-diphosphate synthase: ispG (DEH84_07665). Alternatively: 1-Hydroxy-2-methyl-2-butenyl 4-diphosphate + H2O + Oxidized flavodoxin <=> 2-C-Methyl-D-erythritol 2,4-cyclodiphosphate + Reduced flavodoxin (R10859, EC 1.17.7.3). Catalysed by (E)-4-hydroxy-3-methylbut-2-enyl-diphosphate synthase: ispG.
7) 1-Hydroxy-2-methyl-2-butenyl 4-diphosphate => Isopentenyl diphosphate. 1-Hydroxy-2-methyl-2-butenyl 4-diphosphate + 2 Reduced ferredoxin + 2 H+ <=> Isopentenyl diphosphate + 2 Oxidized ferredoxin + H2O (R05884, EC 1.17.7.4). Catalysed by 4-hydroxy-3-methylbut-2-en-1-yl diphosphate reductase: DEH84_14530.
8) Isopentenyl diphosphate <=> Dimethylallyl diphosphate. Reaction R01123. No gene is listed for this step.

C10-C20 isoprenoid biosynthesis, bacteria (module M00364, partly present):
1) Dimethylallyl diphosphate + Isopentenyl diphosphate => Geranyl diphosphate. Dimethylallyl diphosphate + Isopentenyl diphosphate <=> Diphosphate + Geranyl diphosphate (R01658, EC 2.5.1.1). Catalysed by farnesyl diphosphate synthase: DEH84_03325.
2) Geranyl diphosphate + Isopentenyl diphosphate => trans,trans-Farnesyl diphosphate. Geranyl diphosphate + Isopentenyl diphosphate <=> Diphosphate + trans,trans-Farnesyl diphosphate (R02003, EC 2.5.1.10). Catalysed by farnesyl diphosphate synthase: DEH84_03325.
3) trans,trans-Farnesyl diphosphate + Isopentenyl diphosphate => Geranylgeranyl diphosphate. Reaction R02061. No gene is listed for this step.

Further reactions:
* Acetyl-CoA <=> Acetoacetyl-CoA. 2 Acetyl-CoA <=> CoA + Acetoacetyl-CoA (R00238, EC 2.3.1.9). Catalysed by acetyl-CoA C-acetyltransferase: DEH84_12005, DEH84_16670, DEH84_09305, DEH84_02145, DEH84_02235, DEH84_15695, DEH84_11610.
* trans-Anhydromevalonate 5-phosphate => Isopentenyl phosphate. trans-Anhydromevalonate 5-phosphate <=> Isopentenyl phosphate + CO2 (R12895, EC 4.1.1.126). Catalysed by flavin prenyltransferase: DEH84_02860.
* 1-Hydroxy-2-methyl-2-butenyl 4-diphosphate => Dimethylallyl diphosphate. Dimethylallyl diphosphate + 2 Oxidized ferredoxin + H2O <=> 1-Hydroxy-2-methyl-2-butenyl 4-diphosphate + 2 Reduced ferredoxin + 2 H+ (R08210, EC 1.17.7.4). Catalysed by 4-hydroxy-3-methylbut-2-en-1-yl diphosphate reductase: DEH84_14530.
* trans,trans-Farnesyl diphosphate => di-trans,poly-cis-Undecaprenyl diphosphate. trans,trans-Farnesyl diphosphate + 8 Isopentenyl diphosphate <=> di-trans,poly-cis-Undecaprenyl diphosphate + 8 Diphosphate (R06447, EC 2.5.1.31). Catalysed by undecaprenyl diphosphate synthase: uppS (DEH84_07765).
* trans,trans-Farnesyl diphosphate => all-trans-Octaprenyl diphosphate. trans,trans-Farnesyl diphosphate + 5 Isopentenyl diphosphate <=> all-trans-Octaprenyl diphosphate + 5 Diphosphate (R09248, EC 2.5.1.90). Catalysed by octaprenyl-diphosphate synthase: DEH84_13980.
* S-Farnesyl protein => Protein C-terminal S-farnesyl-L-cysteine. S-Farnesyl protein + H2O <=> Protein C-terminal S-farnesyl-L-cysteine + Peptide (R09845, EC 3.4.24.84). Catalysed by STE24 endopeptidase: DEH84_13325.

Compounds on the reference map, across all species:
Pyruvate; Acetyl-CoA; D-Glyceraldehyde 3-phosphate; Isopentenyl diphosphate; Dimethylallyl diphosphate; Acetoacetyl-CoA; Geranyl diphosphate; Geranylgeranyl diphosphate; (S)-3-Hydroxy-3-methylglutaryl-CoA; (R)-Mevalonate; trans,trans-Farnesyl diphosphate; (R)-5-Phosphomevalonate; (2E,6E)-Farnesol; (R)-5-Diphosphomevalonate; all-trans-Hexaprenyl diphosphate; cis-1,4-Polyisoprene; 2-trans,6-trans-Farnesal; all-trans-Nonaprenyl diphosphate; all-trans-Octaprenyl diphosphate; all-trans-Heptaprenyl diphosphate; Protein C-terminal S-farnesyl-L-cysteine; di-trans,poly-cis-Undecaprenyl diphosphate; Protein C-terminal S-farnesyl-L-cysteine methyl ester; Phytyl diphosphate; ditrans,polycis-Polyprenyl diphosphate; Polyprenol; 2-C-Methyl-D-erythritol 4-phosphate; 4-(Cytidine 5'-diphospho)-2-C-methyl-D-erythritol; 2-Phospho-4-(cytidine 5'-diphospho)-2-C-methyl-D-erythritol; 1-Deoxy-D-xylulose 5-phosphate; 2-C-Methyl-D-erythritol 2,4-cyclodiphosphate; 1-Hydroxy-2-methyl-2-butenyl 4-diphosphate; Isoprene; 2-cis,6-trans-Farnesyl diphosphate; all-trans-Decaprenyl diphosphate; trans,octacis-Decaprenyl diphosphate; Farnesylcysteine; 2-cis,6-cis-Farnesyl diphosphate; tritrans,heptacis-Undecaprenyl diphosphate; trans,polycis-Polyprenyl diphosphate; S-Farnesyl protein; trans,trans-Farnesyl phosphate; Isopentenyl phosphate; (R)-Mevalonate 3-phosphate; (R)-Mevalonate 3,5-bisphosphate; trans-Anhydromevalonate 5-phosphate

Related pathways:
* Glycolysis / Gluconeogenesis; Ubiquinone and other terpenoid-quinone biosynthesis; Cysteine and methionine metabolism; Carotenoid biosynthesis
